Organism: Gordonia asplenii. Proteins placed by automatic annotation (unreviewed entries).

Sub-pathway: L-homocysteine from S-adenosyl-L-homocysteine
Step 1 of 1: adenosylhomocysteinase (EC 3.13.2.1). Genes: ahcY (HH308_03045, A0A848KXK1)
  S-adenosyl-L-homocysteine + H2O = L-homocysteine + adenosine [RHEA:21708]

Pathway: L-homocysteine biosynthesis (amino-acid biosynthesis) in Gordonia asplenii.
